A KEGG organism pathway
Organism: Ectothiorhodospira haloalkaliphila (Prokaryotes > Bacteria > other Gammaproteobacteria > Ectothiorhodospira)
The steps and any description are KEGG's general ones. This genome's genes are matched to them by orthology.
Only part of this genome's gene assignments is listed here.

Reaction sequence 1:
Step 1: alpha-D-Glucose => alpha-D-Glucose 6-phosphate. ATP + alpha-D-Glucose <=> ADP + alpha-D-Glucose 6-phosphate (R01786, EC 2.7.1.2). Catalysed by glucokinase: M911_03300.
Step 2: alpha-D-Glucose 6-phosphate <=> D-Glucose 1-phosphate. D-Glucose 1-phosphate <=> alpha-D-Glucose 6-phosphate (R00959, EC 5.4.2.2). Catalysed by phosphoglucomutase: M911_10680; phosphomannomutase / phosphoglucomutase: M911_00625.
Step 3: D-Glucose 1-phosphate <=> UDP-glucose. UTP + D-Glucose 1-phosphate <=> Diphosphate + UDP-glucose (R00289, EC 2.7.7.9). Catalysed by UTP--glucose-1-phosphate uridylyltransferase: M911_08365.

Reaction sequence 2:
Step 1: D-Fructose 6-phosphate <=> D-Mannose 6-phosphate. D-Mannose 6-phosphate <=> D-Fructose 6-phosphate (R00772, EC 5.3.1.8). Catalysed by mannose-1-phosphate guanylyltransferase / mannose-6-phosphate isomerase: cpsB (M911_10305).
Step 2: D-Mannose 6-phosphate <=> D-Mannose 1-phosphate (R01818, EC 5.4.2.8). Catalysed by phosphomannomutase: M911_10495; phosphomannomutase / phosphoglucomutase: M911_00625.
Step 3: D-Mannose 1-phosphate <=> GDP-mannose. GTP + D-Mannose 1-phosphate <=> Diphosphate + GDP-mannose (R00885, EC 2.7.7.13). Catalysed by mannose-1-phosphate guanylyltransferase / mannose-6-phosphate isomerase: cpsB.

Reaction sequence 3 (genes listed for only part of it):
Step 1: D-Fructose 6-phosphate => D-Glucosamine 6-phosphate. L-Glutamine + D-Fructose 6-phosphate <=> L-Glutamate + D-Glucosamine 6-phosphate (R00768, EC 2.6.1.16). Catalysed by glutamine---fructose-6-phosphate transaminase (isomerizing): M911_16710.
Step 2: D-Glucosamine 6-phosphate <=> alpha-D-Glucosamine 1-phosphate. alpha-D-Glucosamine 1-phosphate <=> D-Glucosamine 6-phosphate (R02060, EC 5.4.2.10). Catalysed by phosphoglucosamine mutase: M911_04505.
Step 3: alpha-D-Glucosamine 1-phosphate => N-Acetyl-alpha-D-glucosamine 1-phosphate. Reaction R05332.
Step 4: N-Acetyl-alpha-D-glucosamine 1-phosphate => UDP-N-acetyl-alpha-D-glucosamine. Reaction R00416.
Step 5: UDP-N-acetyl-alpha-D-glucosamine => UDP-N-acetyl-3-(1-carboxyvinyl)-D-glucosamine. Phosphoenolpyruvate + UDP-N-acetyl-alpha-D-glucosamine <=> UDP-N-acetyl-3-(1-carboxyvinyl)-D-glucosamine + Orthophosphate (R00660, EC 2.5.1.7). Catalysed by UDP-N-acetylglucosamine 1-carboxyvinyltransferase: M911_02565.
Step 6: UDP-N-acetyl-3-(1-carboxyvinyl)-D-glucosamine => UDP-N-acetylmuramate. UDP-N-acetylmuramate + NAD+ <=> UDP-N-acetyl-3-(1-carboxyvinyl)-D-glucosamine + NADH + H+ (R03191, EC 1.3.1.98). Catalysed by UDP-N-acetylmuramate dehydrogenase: M911_02705. Alternatively: UDP-N-acetylmuramate + NADP+ <=> UDP-N-acetyl-3-(1-carboxyvinyl)-D-glucosamine + NADPH + H+ (R03192, EC 1.3.1.98). Catalysed by UDP-N-acetylmuramate dehydrogenase: M911_02705.

Reaction sequence 4 (genes listed for only part of it):
Step 1: 1,6-Anhydro-N-acetyl-beta-muramate => N-Acetylmuramic acid 6-phosphate. ATP + 1,6-Anhydro-N-acetyl-beta-muramate + H2O <=> ADP + N-Acetylmuramic acid 6-phosphate (R12755, EC 2.7.1.170). Catalysed by anhydro-N-acetylmuramic acid kinase: M911_03600.
Step 2: N-Acetylmuramic acid 6-phosphate => N-Acetylmuramate. Reaction R11785.
Step 3: N-Acetylmuramate => N-Acetylmuramic acid alpha-1-phosphate. N-Acetylmuramate + ATP <=> N-Acetylmuramic acid alpha-1-phosphate + ADP (R11024, EC 2.7.1.221). Catalysed by N-acetylmuramate 1-kinase: M911_15345.
Step 4: N-Acetylmuramic acid alpha-1-phosphate => UDP-N-acetylmuramate. N-Acetylmuramic acid alpha-1-phosphate + UTP <=> UDP-N-acetylmuramate + Diphosphate (R11025, EC 2.7.7.99). Catalysed by N-acetyl-alpha-D-muramate 1-phosphate uridylyltransferase: M911_15350.

Further reactions:
* UDP-glucuronate <=> UDP-D-galacturonate (R01385, EC 5.1.3.6). Catalysed by UDP-glucuronate 4-epimerase: M911_10500.
* UDP-glucose <=> UDP-alpha-D-galactose (R00291, EC 5.1.3.2). Catalysed by UDP-glucose 4-epimerase: M911_11960.
* UDP-N-acetyl-alpha-D-glucosamine <=> UDP-N-acetyl-D-mannosamine (R00420, EC 5.1.3.14). Catalysed by UDP-N-acetylglucosamine 2-epimerase (non-hydrolysing): M911_02340.
* N-Acetyl-D-glucosamine => N-Acetyl-alpha-D-glucosamine 1-phosphate. N-Acetyl-D-glucosamine + ATP <=> N-Acetyl-alpha-D-glucosamine 1-phosphate + ADP (R08968, EC 2.7.1.162, 2.7.1.-). Catalysed by N-acetylmuramate 1-kinase: M911_15345.
* alpha-D-Glucose 6-phosphate <=> beta-D-Fructose 6-phosphate (R02740, EC 5.3.1.9). Catalysed by glucose-6-phosphate isomerase: pgi (M911_03680).
* alpha-D-Glucose 6-phosphate <=> D-Fructose 6-phosphate (R13199, EC 5.3.1.9). Catalysed by glucose-6-phosphate isomerase: pgi.
* D-Glucose 1-phosphate <=> ADP-glucose. ATP + D-Glucose 1-phosphate <=> Diphosphate + ADP-glucose (R00948, EC 2.7.7.27). Catalysed by glucose-1-phosphate adenylyltransferase: glgC (M911_08175).
* D-Glucose 1-phosphate => dTDP-glucose. dTTP + D-Glucose 1-phosphate <=> Diphosphate + dTDP-glucose (R02328, EC 2.7.7.24). Catalysed by glucose-1-phosphate thymidylyltransferase: M911_07740, M911_12000.
* D-Mannose => D-Mannose 6-phosphate. Protein N(pi)-phospho-L-histidine + D-Mannose <=> Protein histidine + D-Mannose 6-phosphate (R02630, EC 2.7.1.191). Catalysed by mannose PTS system EIIA component: M911_02480.
* D-Fructose => D-Fructose 6-phosphate. ATP + D-Fructose <=> ADP + D-Fructose 6-phosphate (R00760, EC 2.7.1.4). Catalysed by fructokinase: M911_00570.

Name of this pathway: Amino sugar and nucleotide sugar metabolism - Ectothiorhodospira haloalkaliphila
KEGG pathway hhc00520
Class: Metabolism > Glycan biosynthesis and metabolism

Modules complete in this genome:
* UDP-Glc biosynthesis, Glc => UDP-Glc (M00549)
* GDP-Man biosynthesis, Fru-6P => GDP-Man (M01000)
